Reactions with no subsystem in Mycobacterium fragae DSM 45731
Subsystem of EMBL GEMs Mycobacterium fragae DSM 45731, a genome-scale metabolic model of Mycobacterium fragae DSM 45731. It holds 16 reactions and 13 genes.

1. 4 carboxymuconolactone decarboxylase, EC 4.1.1.44
   4-Carboxymuconolactone => CO2 + H+ + 5-Oxo-4,5-dihydrofuran-2-acetate  (cytosol)
   Genes: WP_085198842.1

2. Cysteine lyase (nadph)
   L-Cysteine + H+ + NADPH => L-Alanine + Hydrogen sulfide + NADP+  (cytosol)
   Genes: WP_085194094.1

3. Biomass reaction
   0.000215957 10-Formyltetrahydrofolate + 0.497466 L-Alanine + 0.000215957 S-Adenosyl-L-methionine + 0.286451 L-Arginine + 0.233442 L-Asparagine + 0.233442 L-Aspartate + 52.4155 ATP + 0.00504062 Calcium + 0.00504062 Chloride + 0.000557809 CoA + 9.68419e-05 Co2+ + 0.129292 CTP + 0.000686609 Cu2+ + 0.0886878 L-Cysteine + 0.0253397 DATP + 0.0261638 DCTP + 0.0261638 DGTP + 0.0253397 DTTP + 0.000215957 FAD + 0.00650293 Fe2+ + 0.00756142 Fe3+ + 0.254849 L-Glutamine + 0.254849 L-Glutamate + 0.59329 Glycine + 0.208303 GTP + 47.0666 H2O + 0.0917461 L-Histidine + 0.281354 L-Isoleucine + 0.189029 Potassium + 0.436303 L-Leucine + 0.332324 L-Lysine + 0.148832 L-Methionine + 0.00840103 Magnesium + 0.000215957 5,10-Methylenetetrahydrofolate + 0.000669178 Mn2+ + 9.68419e-05 Menaquinol 8 + 0.00177318 NAD+ + 0.000432883 NADP+ + 0.179414 L-Phenylalanine + 0.214074 L-Proline + 0.000215957 Pyridoxal 5'-phosphate + 0.000215957 Riboflavin + 0.208977 L-Serine + 0.004201 Sulfate + 0.000215957 5,6,7,8-Tetrahydrofolate + 0.000215957 Thiamine diphosphate + 0.245675 L-Threonine + 0.0550478 L-Tryptophan + 0.133541 L-Tyrosine + 0.0968419 Undecaprenyl-diphospho-N-acetylmuramoyl-(N-acetylglucosamine)-L-ala-D-glu-meso-2,6-diaminopimeloyl-D-ala-D-ala + 0.139553 UTP + 0.409798 L-Valine + 0.000330231 Zinc => 52.2462 ADP + 52.2462 H+ + 52.242 Phosphate + 0.749462 Diphosphate  (cytosol)

4. 3 hydroxyacyl CoA dehydratase  3 hydroxydodecanoyl CoA
   (S)-3-Hydroxydodecanoyl-CoA <=> H2O + Trans Dodec 2 enoyl CoA  (cytosol)
   Genes: WP_085194702.1 or WP_085198780.1

5. NAD(P)H-flavin oxidoreductase, EC 1.5.1.39
   Reduced FMN + NADP+ => FMN + H+ + NADPH  (cytosol)
   Genes: WP_085198957.1

6. Acetohydroxy acid isomeroreductase, EC 1.1.1.86
   (S)-2-Acetolactate + H+ + NADPH => (R)-2,3-Dihydroxy-3-methylbutanoate + NADP+  (cytosol)
   Genes: WP_085193176.1 or WP_085194012.1

7. 3-ketoacyl-CoA thiolase, EC 2.3.1.9
   3-Oxohexanoyl-CoA + CoA => Acetyl-CoA + Butanoyl-CoA  (cytosol)
   Genes: WP_085193603.1 or WP_085199001.1 or WP_085199087.1

8. Hydroxymethylglutaryl CoA synthase (ir), EC 2.3.3.10
   Acetoacetyl-CoA + Acetyl-CoA + H2O => CoA + H+ + Hydroxymethylglutaryl CoA  (cytosol)

9. 3-ketoacyl-CoA thiolase, EC 2.3.1.9
   3-Oxooctanoyl-CoA + CoA => Acetyl-CoA + Hexanoyl-CoA (n-C6:0CoA)  (cytosol)
   Genes: WP_085193603.1 or WP_085199001.1 or WP_085199087.1

10. 3-ketoacyl-CoA thiolase, EC 2.3.1.9
   3-Oxodecanoyl-CoA + CoA => Acetyl-CoA + Octanoyl-CoA (n-C8:0CoA)  (cytosol)
   Genes: WP_085193603.1 or WP_085199001.1 or WP_085199087.1

11. 3-ketoacyl-CoA thiolase, EC 2.3.1.9
   3-Oxododecanoyl-CoA + CoA => Acetyl-CoA + Decanoyl-CoA (n-C10:0CoA)  (cytosol)
   Genes: WP_085193603.1 or WP_085199001.1 or WP_085199087.1

12. 3-ketoacyl-CoA thiolase, EC 2.3.1.9
   3-Oxotetradecanoyl-CoA + CoA => Acetyl-CoA + Dodecanoyl-CoA (n-C12:0CoA)  (cytosol)
   Genes: WP_085193603.1 or WP_085199001.1 or WP_085199087.1

13. 3-ketoacyl-CoA thiolase, EC 2.3.1.9
   3-Oxohexadecanoyl-CoA + CoA => Acetyl-CoA + Tetradecanoyl-CoA (n-C14:0CoA)  (cytosol)
   Genes: WP_085193603.1 or WP_085199001.1 or WP_085199087.1

14. Nicotinate phosphoribosyltransferase
   Nicotinate D-ribonucleotide + Diphosphate <=> H+ + Nicotinate + 5-Phospho-alpha-D-ribose 1-diphosphate  (cytosol)
   Genes: WP_085195228.1

15. Phosphoglycerate mutase, EC 5.4.2.12
   3-Phospho-D-glycerate <=> D-Glycerate 2-phosphate  (cytosol)
   Genes: WP_085199761.1

16. PPGKr, EC 3.1.3.9
   D-Glucose 6-phosphate + H2O => D-Glucose + Phosphate  (cytosol)
   Genes: WP_085196171.1